A KEGG organism pathway
Organism: Verticillium dahliae (Eukaryotes > Fungi > Ascomycetes > Sordariomycetes)
The steps and any description are KEGG's general ones. This genome's genes are matched to them by orthology.

Genes
- VDAG_00518: dynein heavy chain [K10413]
- VDAG_02757: dynein light intermediate chain [K10416]
- VDAG_01000: dynein light chain [K10418]
- VDAG_07008: dynactin [K04648]
- VDAG_03592: dynactin Arp1 p62 subunit RO2 [K10426]
- VDAG_02574: dynactin subunit 5 [K10427]
- VDAG_05452: hypothetical protein [K10428]
- VDAG_00300: alpha-centractin [K16575]
- VDAG_01574: F-actin-capping protein subunit alpha [K10364]
- VDAG_04499: F-actin-capping protein subunit beta [K10365]
- VDAG_01230: hypothetical protein [K16536]
- VDAG_03302: tubulin alpha chain [K07374]
- VDAG_04060: tubulin alpha chain [K07374]
- VDAG_05175: tubulin beta-3 chain [K07375]
- VDAG_10074: tubulin beta chain [K07375]
- VDAG_01827: tubulin gamma chain [K10389]
- VDAG_09024: kinesin heavy chain [K10396; EC 5.6.1.3]
- VDAG_00150: kinesin-II 85 kDa subunit [K10392]
- VDAG_06098: kinesin-II 85 kDa subunit [K10398]
- VDAG_04377: kinesin-II 85 kDa subunit [K11498]
- VDAG_06209: kinesin heavy chain [K10401]
- VDAG_07634: diatom spindle kinesin 1 [K10393]
- VDAG_04622: carboxy-terminal kinesin 2 [K10405; EC 5.6.1.4]
- VDAG_06810: myosin-5 [K10356]
- VDAG_08303: myosin-2 [K10357]
- VDAG_01900: myosin-11 [K10352]
- VDAG_01421: tropomyosin [K17945]

The pathway described above: Motor proteins - Verticillium dahliae
KEGG pathway vda04814
Class: Cellular Processes > Cell motility
